MapMan bin: Protein homeostasis > proteolysis > serine-type peptidase activities > S8-class protease (subtilisin) families > protease (SBT4)
Species: Zea mays
Database: MapMan bin assignment (PLAZA 5.0)
Identifier: 19.4.2.1.4
Parent bin: Protein homeostasis > proteolysis > serine-type peptidase activities > S8-class protease (subtilisin) families

Genes assigned to this bin (2):
- LOC103633738 (subtilisin-like protease SBT4.3)
- Zm00001eb302430
